# Arctogadus glacialis

Carbohydrate-active enzymes of this genome, by CAZy family (locus or protein name [GenBank protein]).
Taxonomy ID: 185735
Lineage: cellular organisms; Eukaryota; Opisthokonta; Metazoa; Eumetazoa; Bilateria; Deuterostomia; Chordata; Craniata; Vertebrata; Gnathostomata; Teleostomi; Euteleostomi; Actinopterygii; Actinopteri; Neopterygii; Teleostei; Osteoglossocephalai; Clupeocephala; Euteleosteomorpha; Neoteleostei; Eurypterygia; Ctenosquamata; Acanthomorphata; Paracanthopterygii; Zeiogadaria; Gadariae; Gadiformes; Gadoidei; Gadidae; Arctogadus
Glycoside Hydrolases (GH) in 109 proteins; GlycosylTransferases (GT) in 293 proteins; Polysaccharide Lyases (PL) in 2 proteins; Carbohydrate Esterases (CE) in 3 proteins; Auxiliary Activitys (AA) in 1 proteins; Carbohydrate-Binding Modules (CBM) in 69 proteins

GH1 (6): ARCGLAARC_LOCUS28324 [CAL8373638.1]; ARCGLAARC_LOCUS27666 (fragment) [CAL8371690.1]; ARCGLAARC_LOCUS32633 (fragment) [CAL8385240.1]; ARCGLAARC_LOCUS30804 [CAL8381123.1]; ARCGLAARC_LOCUS32632 (fragment) [CAL8385237.1]; ARCGLAARC_LOCUS27667 (fragment) [CAL8371693.1]
GH1+GH1 (2): ARCGLAARC_LOCUS8861 [CAL8281097.1]; ARCGLAARC_LOCUS13582 [CAL8304433.1]
GH1+GH1+GH1 (1): ARCGLAARC_LOCUS27668 (fragment) [CAL8371696.1]
GH2 (2): ARCGLAARC_LOCUS7996 [CAL8276787.1]; ARCGLAARC_LOCUS12312 [CAL8297788.1]
GH13 (8): ARCGLAARC_LOCUS34554 (fragment) [CAL8391765.1]; ARCGLAARC_LOCUS22906 [CAL8350355.1]; ARCGLAARC_LOCUS22598 (fragment) [CAL8349048.1]; ARCGLAARC_LOCUS22597 (fragment) [CAL8349045.1]; ARCGLAARC_LOCUS16716 [CAL8320857.1]; ARCGLAARC_LOCUS12484 [CAL8298489.1]; ARCGLAARC_LOCUS22595 (fragment) [CAL8349037.1]; ARCGLAARC_LOCUS32512 [CAL8384956.1]
GH13+GH133 (2): ARCGLAARC_LOCUS16873 [CAL8321659.1]; ARCGLAARC_LOCUS36142 [CAL8398012.1]
GH18 (3): ARCGLAARC_LOCUS3693 (fragment) [CAL8256592.1]; ARCGLAARC_LOCUS6912 [CAL8271948.1]; ARCGLAARC_LOCUS3690 [CAL8256575.1]
GH18+CBM14 (8): ARCGLAARC_LOCUS3694 [CAL8256598.1]; ARCGLAARC_LOCUS2102 [CAL8250513.1]; ARCGLAARC_LOCUS2096 [CAL8250501.1]; ARCGLAARC_LOCUS3692 [CAL8256586.1]; ARCGLAARC_LOCUS38464 [CAL8403178.1]; ARCGLAARC_LOCUS38463 [CAL8403177.1]; ARCGLAARC_LOCUS2101 [CAL8250511.1]; ARCGLAARC_LOCUS3691 [CAL8256581.1]
GH20 (5): ARCGLAARC_LOCUS5108 (fragment) [CAL8262760.1]; ARCGLAARC_LOCUS28345 [CAL8373701.1]; ARCGLAARC_LOCUS40066 [CAL8406231.1]; ARCGLAARC_LOCUS40065 [CAL8406230.1]; ARCGLAARC_LOCUS40068 [CAL8406233.1]
GH23 (7): ARCGLAARC_LOCUS10128 [CAL8287430.1]; ARCGLAARC_LOCUS10143 [CAL8287490.1]; ARCGLAARC_LOCUS37296 (fragment) [CAL8400961.1]; ARCGLAARC_LOCUS10141 [CAL8287482.1]; ARCGLAARC_LOCUS10142 [CAL8287486.1]; ARCGLAARC_LOCUS3157 [CAL8253835.1]; ARCGLAARC_LOCUS37297 [CAL8400964.1]
GH27 (3): ARCGLAARC_LOCUS35591 [CAL8394845.1]; ARCGLAARC_LOCUS14290 [CAL8307787.1]; ARCGLAARC_LOCUS23877 [CAL8357309.1]
GH29 (3): ARCGLAARC_LOCUS25695 [CAL8364595.1]; ARCGLAARC_LOCUS25694 [CAL8364592.1]; ARCGLAARC_LOCUS12243 [CAL8297512.1]
GH30 (1): ARCGLAARC_LOCUS24738 [CAL8361064.1]
GH31 (7): ARCGLAARC_LOCUS15362 [CAL8313469.1]; ARCGLAARC_LOCUS13115 [CAL8302050.1]; ARCGLAARC_LOCUS12296 (fragment) [CAL8297722.1]; ARCGLAARC_LOCUS9693 [CAL8285752.1]; ARCGLAARC_LOCUS38002 [CAL8402721.1]; ARCGLAARC_LOCUS18992 [CAL8330529.1]; ARCGLAARC_LOCUS28055 [CAL8372827.1]
GH31+GH31 (1): ARCGLAARC_LOCUS21773 [CAL8345363.1]
GH33 (4): ARCGLAARC_LOCUS26187 (fragment) [CAL8365725.1]; ARCGLAARC_LOCUS40238 (fragment) [CAL8406400.1]; ARCGLAARC_LOCUS7884 [CAL8276465.1]; ARCGLAARC_LOCUS22812 [CAL8349984.1]
GH35 (5): ARCGLAARC_LOCUS8244 [CAL8277989.1]; ARCGLAARC_LOCUS26968 [CAL8370234.1]; ARCGLAARC_LOCUS21936 [CAL8346056.1]; ARCGLAARC_LOCUS21937 (fragment) [CAL8346061.1]; ARCGLAARC_LOCUS9913 [CAL8286586.1]
GH37 (1): ARCGLAARC_LOCUS22520 [CAL8348738.1]
GH38 (5): ARCGLAARC_LOCUS28360 [CAL8373746.1]; ARCGLAARC_LOCUS32789 (fragment) [CAL8385583.1]; ARCGLAARC_LOCUS10076 [CAL8287221.1]; ARCGLAARC_LOCUS29144 (fragment) [CAL8375617.1]; ARCGLAARC_LOCUS11085 (fragment) [CAL8292847.1]
GH39 (1): ARCGLAARC_LOCUS18693 [CAL8329058.1]
GH47 (9): ARCGLAARC_LOCUS2983 [CAL8253232.1]; ARCGLAARC_LOCUS27904 [CAL8372381.1]; ARCGLAARC_LOCUS34619 (fragment) [CAL8391953.1]; ARCGLAARC_LOCUS18585 [CAL8328551.1]; ARCGLAARC_LOCUS5822 [CAL8268319.1]; ARCGLAARC_LOCUS34618 (fragment) [CAL8391950.1]; ARCGLAARC_LOCUS37821 [CAL8402460.1]; ARCGLAARC_LOCUS20688 [CAL8341235.1]; ARCGLAARC_LOCUS39836 [CAL8406012.1]
GH56 (8): ARCGLAARC_LOCUS29020 [CAL8375376.1]; ARCGLAARC_LOCUS2510 [CAL8251350.1]; ARCGLAARC_LOCUS29017 [CAL8375370.1]; ARCGLAARC_LOCUS29019 [CAL8375374.1]; ARCGLAARC_LOCUS2816 [CAL8252329.1]; ARCGLAARC_LOCUS37846 [CAL8402510.1]; ARCGLAARC_LOCUS3760 [CAL8257093.1]; ARCGLAARC_LOCUS37845 [CAL8402508.1]
GH59 (1): ARCGLAARC_LOCUS11240 [CAL8293434.1]
GH63 (1): ARCGLAARC_LOCUS9923 [CAL8286619.1]
GH65 (1): ARCGLAARC_LOCUS28274 [CAL8373487.1]
GH79 (3): ARCGLAARC_LOCUS39455 [CAL8405633.1]; ARCGLAARC_LOCUS9279 (fragment) [CAL8283875.1]; ARCGLAARC_LOCUS9278 (fragment) [CAL8283870.1]
GH84 (2): ARCGLAARC_LOCUS9303 [CAL8283994.1]; ARCGLAARC_LOCUS32974 [CAL8388303.1]
GH85 (1): ARCGLAARC_LOCUS16263 [CAL8317602.1]
GH89 (1): ARCGLAARC_LOCUS5063 [CAL8262580.1]
GH99 (3): ARCGLAARC_LOCUS24187 [CAL8358768.1]; ARCGLAARC_LOCUS11978 [CAL8296563.1]; ARCGLAARC_LOCUS25853 [CAL8365065.1]
GH116 (1): ARCGLAARC_LOCUS32244 [CAL8384448.1]
GHnc (1): ARCGLAARC_LOCUS28297 [CAL8373556.1]
GT1 (18): ARCGLAARC_LOCUS10266 [CAL8287978.1]; ARCGLAARC_LOCUS4227 [CAL8259364.1]; ARCGLAARC_LOCUS38295 [CAL8403010.1]; ARCGLAARC_LOCUS17035 [CAL8322462.1]; ARCGLAARC_LOCUS8836 [CAL8280997.1]; ARCGLAARC_LOCUS3342 [CAL8254702.1]; ARCGLAARC_LOCUS8835 [CAL8280995.1]; ARCGLAARC_LOCUS32239 (fragment) [CAL8384442.1]; ARCGLAARC_LOCUS19834 (fragment) [CAL8334476.1]; ARCGLAARC_LOCUS31226 [CAL8382444.1]; ARCGLAARC_LOCUS27014 (fragment) [CAL8370326.1]; ARCGLAARC_LOCUS31227 [CAL8382447.1]; ARCGLAARC_LOCUS19013 [CAL8330635.1]; ARCGLAARC_LOCUS19696 [CAL8333963.1]; ARCGLAARC_LOCUS13996 (fragment) [CAL8306225.1]; ARCGLAARC_LOCUS38294 [CAL8403009.1]; ARCGLAARC_LOCUS36293 [CAL8398410.1]; ARCGLAARC_LOCUS8834 [CAL8280991.1]
GT2 (8): ARCGLAARC_LOCUS23619 [CAL8355896.1]; ARCGLAARC_LOCUS30474 [CAL8380095.1]; ARCGLAARC_LOCUS28559 [CAL8374334.1]; ARCGLAARC_LOCUS3092 [CAL8253564.1]; ARCGLAARC_LOCUS26319 [CAL8365854.1]; ARCGLAARC_LOCUS8842 [CAL8281022.1]; ARCGLAARC_LOCUS24111 [CAL8358473.1]; ARCGLAARC_LOCUS9627 [CAL8285546.1]
GT3 (2): ARCGLAARC_LOCUS39206 [CAL8405466.1]; ARCGLAARC_LOCUS15579 [CAL8314460.1]
GT4 (7): ARCGLAARC_LOCUS19407 (fragment) [CAL8332484.1]; ARCGLAARC_LOCUS19408 (fragment) [CAL8332489.1]; ARCGLAARC_LOCUS40658 [CAL8406806.1]; ARCGLAARC_LOCUS24621 [CAL8360536.1]; ARCGLAARC_LOCUS26536 [CAL8368921.1]; ARCGLAARC_LOCUS27449 [CAL8371185.1]; ARCGLAARC_LOCUS27320 (fragment) [CAL8370931.1]
GT6 (5): ARCGLAARC_LOCUS30471 [CAL8380086.1]; ARCGLAARC_LOCUS38028 [CAL8402747.1]; ARCGLAARC_LOCUS38252 [CAL8402967.1]; ARCGLAARC_LOCUS38250 [CAL8402965.1]; ARCGLAARC_LOCUS15793 [CAL8315515.1]
GT7 (16): ARCGLAARC_LOCUS17232 (fragment) [CAL8323468.1]; ARCGLAARC_LOCUS9378 [CAL8284365.1]; ARCGLAARC_LOCUS36202 [CAL8398194.1]; ARCGLAARC_LOCUS2464 [CAL8251259.1]; ARCGLAARC_LOCUS7900 [CAL8276514.1]; ARCGLAARC_LOCUS29752 (fragment) [CAL8376137.1]; ARCGLAARC_LOCUS17231 (fragment) [CAL8323462.1]; ARCGLAARC_LOCUS2571 [CAL8251469.1]; ARCGLAARC_LOCUS19042 [CAL8330767.1]; ARCGLAARC_LOCUS6174 (fragment) [CAL8269221.1]; ARCGLAARC_LOCUS14207 [CAL8307372.1]; ARCGLAARC_LOCUS6168 [CAL8269203.1]; ARCGLAARC_LOCUS12699 [CAL8300634.1]; ARCGLAARC_LOCUS23520 [CAL8355296.1]; ARCGLAARC_LOCUS39494 [CAL8405671.1]; ARCGLAARC_LOCUS17230 (fragment) [CAL8323456.1]
GT8 (9): ARCGLAARC_LOCUS38610 [CAL8403287.1]; ARCGLAARC_LOCUS36745 [CAL8399308.1]; ARCGLAARC_LOCUS38944 [CAL8405209.1]; ARCGLAARC_LOCUS29436 [CAL8375825.1]; ARCGLAARC_LOCUS20408 [CAL8339910.1]; ARCGLAARC_LOCUS20062 [CAL8338095.1]; ARCGLAARC_LOCUS6950 [CAL8272140.1]; ARCGLAARC_LOCUS11953 [CAL8296466.1]; ARCGLAARC_LOCUS3537 [CAL8255757.1]
GT8+GT49 (1): ARCGLAARC_LOCUS30131 [CAL8379113.1]
GT10 (8): ARCGLAARC_LOCUS39833 [CAL8406009.1]; ARCGLAARC_LOCUS24960 [CAL8361884.1]; ARCGLAARC_LOCUS11977 [CAL8296559.1]; ARCGLAARC_LOCUS39832 (fragment) [CAL8406008.1]; ARCGLAARC_LOCUS18574 [CAL8328502.1]; ARCGLAARC_LOCUS22807 (fragment) [CAL8349965.1]; ARCGLAARC_LOCUS34902 (fragment) [CAL8392633.1]; ARCGLAARC_LOCUS13817 [CAL8305401.1]
GT12 (11): ARCGLAARC_LOCUS36804 (fragment) [CAL8399459.1]; ARCGLAARC_LOCUS36803 (fragment) [CAL8399456.1]; ARCGLAARC_LOCUS10609 (fragment) [CAL8289835.1]; ARCGLAARC_LOCUS15247 [CAL8312896.1]; ARCGLAARC_LOCUS1828 [CAL8249969.1]; ARCGLAARC_LOCUS10612 [CAL8289849.1]; ARCGLAARC_LOCUS37566 [CAL8401770.1]; ARCGLAARC_LOCUS21064 [CAL8342246.1]; ARCGLAARC_LOCUS10610 (fragment) [CAL8289839.1]; ARCGLAARC_LOCUS15249 (fragment) [CAL8312906.1]; ARCGLAARC_LOCUS10605 (fragment) [CAL8289819.1]
GT13 (3): ARCGLAARC_LOCUS25394 [CAL8363602.1]; ARCGLAARC_LOCUS5703 [CAL8267853.1]; ARCGLAARC_LOCUS23539 (fragment) [CAL8355411.1]
GT14 (9): ARCGLAARC_LOCUS18673 [CAL8328960.1]; ARCGLAARC_LOCUS40632 (fragment) [CAL8406780.1]; ARCGLAARC_LOCUS16065 (fragment) [CAL8316720.1]; ARCGLAARC_LOCUS26198 [CAL8365736.1]; ARCGLAARC_LOCUS14540 (fragment) [CAL8310240.1]; ARCGLAARC_LOCUS40631 (fragment) [CAL8406779.1]; ARCGLAARC_LOCUS19657 [CAL8333793.1]; ARCGLAARC_LOCUS14538 (fragment) [CAL8310235.1]; ARCGLAARC_LOCUS28385 (fragment) [CAL8373821.1]
GT16 (2): ARCGLAARC_LOCUS35708 [CAL8395172.1]; ARCGLAARC_LOCUS35450 [CAL8394387.1]
GT17 (1): ARCGLAARC_LOCUS10029 [CAL8287019.1]
GT18 (4): ARCGLAARC_LOCUS40326 (fragment) [CAL8406486.1]; ARCGLAARC_LOCUS4214 [CAL8259324.1]; ARCGLAARC_LOCUS10100 (fragment) [CAL8287321.1]; ARCGLAARC_LOCUS15907 (fragment) [CAL8316081.1]
GT21 (1): ARCGLAARC_LOCUS20888 [CAL8341852.1]
GT22 (3): ARCGLAARC_LOCUS31441 [CAL8383145.1]; ARCGLAARC_LOCUS8462 [CAL8279127.1]; ARCGLAARC_LOCUS20201 [CAL8338834.1]
GT23 (1): ARCGLAARC_LOCUS35128 (fragment) [CAL8393384.1]
GT24 (2): ARCGLAARC_LOCUS26749 [CAL8369390.1]; ARCGLAARC_LOCUS12134 [CAL8297139.1]
GT25 (4): ARCGLAARC_LOCUS9667 [CAL8285670.1]; ARCGLAARC_LOCUS39853 [CAL8406029.1]; ARCGLAARC_LOCUS28036 (fragment) [CAL8372770.1]; ARCGLAARC_LOCUS15117 [CAL8312121.1]
GT27 (5): ARCGLAARC_LOCUS25554 (fragment) [CAL8364173.1]; ARCGLAARC_LOCUS26979 [CAL8370256.1]; ARCGLAARC_LOCUS28673 (fragment) [CAL8374671.1]; ARCGLAARC_LOCUS35186 (fragment) [CAL8393561.1]; ARCGLAARC_LOCUS28070 (fragment) [CAL8372871.1]
GT27+CBM13 (16): ARCGLAARC_LOCUS26991 [CAL8370281.1]; ARCGLAARC_LOCUS26490 [CAL8368737.1]; ARCGLAARC_LOCUS30439 [CAL8379989.1]; ARCGLAARC_LOCUS18700 [CAL8329101.1]; ARCGLAARC_LOCUS25086 [CAL8362451.1]; ARCGLAARC_LOCUS24616 [CAL8360513.1]; ARCGLAARC_LOCUS28068 [CAL8372865.1]; ARCGLAARC_LOCUS30573 (fragment) [CAL8380428.1]; ARCGLAARC_LOCUS28071 (fragment) [CAL8372874.1]; ARCGLAARC_LOCUS25085 [CAL8362446.1]; ARCGLAARC_LOCUS8935 [CAL8281323.1]; ARCGLAARC_LOCUS36765 [CAL8399348.1]; ARCGLAARC_LOCUS2696 [CAL8251730.1]; ARCGLAARC_LOCUS12204 (fragment) [CAL8297360.1]; ARCGLAARC_LOCUS10646 [CAL8289985.1]; ARCGLAARC_LOCUS28514 (fragment) [CAL8374199.1]
GT29 (41): ARCGLAARC_LOCUS16254 (fragment) [CAL8317554.1]; ARCGLAARC_LOCUS40510 (fragment) [CAL8406659.1]; ARCGLAARC_LOCUS17930 (fragment) [CAL8326419.1]; ARCGLAARC_LOCUS37422 [CAL8401339.1]; ARCGLAARC_LOCUS16245 (fragment) [CAL8317499.1]; ARCGLAARC_LOCUS33340 [CAL8389299.1]; ARCGLAARC_LOCUS15237 [CAL8312846.1]; ARCGLAARC_LOCUS16246 (fragment) [CAL8317505.1]; ARCGLAARC_LOCUS40513 (fragment) [CAL8406662.1]; ARCGLAARC_LOCUS21932 (fragment) [CAL8346036.1]; ARCGLAARC_LOCUS20907 [CAL8341908.1]; ARCGLAARC_LOCUS7954 [CAL8276662.1]; ARCGLAARC_LOCUS20843 [CAL8341731.1]; ARCGLAARC_LOCUS12969 (fragment) [CAL8301326.1]; ARCGLAARC_LOCUS17490 [CAL8324791.1]; ARCGLAARC_LOCUS33343 [CAL8389308.1]; ARCGLAARC_LOCUS20942 [CAL8342015.1]; ARCGLAARC_LOCUS28621 [CAL8374517.1]; ARCGLAARC_LOCUS16247 (fragment) [CAL8317511.1]; ARCGLAARC_LOCUS19931 [CAL8337463.1]; ARCGLAARC_LOCUS19830 [CAL8334464.1]; ARCGLAARC_LOCUS5256 [CAL8263366.1]; ARCGLAARC_LOCUS27210 [CAL8370715.1]; ARCGLAARC_LOCUS28458 [CAL8374036.1]; ARCGLAARC_LOCUS12967 (fragment) [CAL8301316.1]; ARCGLAARC_LOCUS6133 (fragment) [CAL8269130.1]; ARCGLAARC_LOCUS33345 (fragment) [CAL8389314.1]; ARCGLAARC_LOCUS25168 [CAL8362858.1]; ARCGLAARC_LOCUS25171 [CAL8362873.1]; ARCGLAARC_LOCUS33346 (fragment) [CAL8389317.1]; ARCGLAARC_LOCUS20906 [CAL8341905.1]; ARCGLAARC_LOCUS9281 [CAL8283885.1]; ARCGLAARC_LOCUS16257 (fragment) [CAL8317566.1]; ARCGLAARC_LOCUS5492 [CAL8264016.1]; ARCGLAARC_LOCUS40511 (fragment) [CAL8406660.1]; ARCGLAARC_LOCUS16250 (fragment) [CAL8317530.1]; ARCGLAARC_LOCUS5490 [CAL8264012.1]; ARCGLAARC_LOCUS33342 (fragment) [CAL8389305.1]; ARCGLAARC_LOCUS16251 [CAL8317536.1]; ARCGLAARC_LOCUS15025 [CAL8311640.1]; ARCGLAARC_LOCUS4459 [CAL8260138.1]
GT31 (41): ARCGLAARC_LOCUS36578 [CAL8398978.1]; ARCGLAARC_LOCUS2831 [CAL8252403.1]; ARCGLAARC_LOCUS30518 [CAL8380240.1]; ARCGLAARC_LOCUS6262 [CAL8269482.1]; ARCGLAARC_LOCUS40559 [CAL8406708.1]; ARCGLAARC_LOCUS20930 [CAL8341976.1]; ARCGLAARC_LOCUS22309 [CAL8347867.1]; ARCGLAARC_LOCUS16305 [CAL8319017.1]; ARCGLAARC_LOCUS33362 [CAL8389362.1]; ARCGLAARC_LOCUS13036 [CAL8301684.1]; ARCGLAARC_LOCUS38679 [CAL8403423.1]; ARCGLAARC_LOCUS36574 [CAL8398970.1]; ARCGLAARC_LOCUS16342 [CAL8319128.1]; ARCGLAARC_LOCUS8053 [CAL8277018.1]; ARCGLAARC_LOCUS26484 [CAL8368713.1]; ARCGLAARC_LOCUS33358 [CAL8389350.1]; ARCGLAARC_LOCUS37564 [CAL8401764.1]; ARCGLAARC_LOCUS33365 [CAL8389371.1]; ARCGLAARC_LOCUS1827 [CAL8249967.1]; ARCGLAARC_LOCUS7049 [CAL8272630.1]; ARCGLAARC_LOCUS9796 [CAL8286117.1]; ARCGLAARC_LOCUS13035 [CAL8301679.1]; ARCGLAARC_LOCUS33620 (fragment) [CAL8390206.1]; ARCGLAARC_LOCUS20831 [CAL8341696.1]; ARCGLAARC_LOCUS5031 [CAL8262456.1]; ARCGLAARC_LOCUS33363 [CAL8389365.1]; ARCGLAARC_LOCUS8054 [CAL8277023.1]; ARCGLAARC_LOCUS33366 [CAL8389374.1]; ARCGLAARC_LOCUS22792 [CAL8349892.1]; ARCGLAARC_LOCUS25334 [CAL8363304.1]; ARCGLAARC_LOCUS7003 [CAL8272405.1]; ARCGLAARC_LOCUS10712 [CAL8290251.1]; ARCGLAARC_LOCUS15705 [CAL8315071.1]; ARCGLAARC_LOCUS2273 [CAL8250852.1]; ARCGLAARC_LOCUS8869 [CAL8281129.1]; ARCGLAARC_LOCUS13886 [CAL8305726.1]; ARCGLAARC_LOCUS12994 [CAL8301466.1]; ARCGLAARC_LOCUS6212 [CAL8269335.1]; ARCGLAARC_LOCUS31032 [CAL8381836.1]; ARCGLAARC_LOCUS18325 [CAL8327650.1]; ARCGLAARC_LOCUS34388 [CAL8391504.1]
GT31+GT7 (3): ARCGLAARC_LOCUS36512 [CAL8398846.1]; ARCGLAARC_LOCUS30313 [CAL8379615.1]; ARCGLAARC_LOCUS27250 [CAL8370795.1]
GT33 (1): ARCGLAARC_LOCUS14610 [CAL8310445.1]
GT35 (3): ARCGLAARC_LOCUS7856 [CAL8276380.1]; ARCGLAARC_LOCUS12226 [CAL8297448.1]; ARCGLAARC_LOCUS32313 [CAL8384584.1]
GT39 (2): ARCGLAARC_LOCUS19523 [CAL8333059.1]; ARCGLAARC_LOCUS11621 [CAL8295240.1]
GT41 (1): ARCGLAARC_LOCUS13824 [CAL8305430.1]
GT43 (5): ARCGLAARC_LOCUS34254 (fragment) [CAL8391370.1]; ARCGLAARC_LOCUS34255 (fragment) [CAL8391371.1]; ARCGLAARC_LOCUS8246 [CAL8277999.1]; ARCGLAARC_LOCUS32485 [CAL8384924.1]; ARCGLAARC_LOCUS21938 [CAL8346066.1]
GT47 (1): ARCGLAARC_LOCUS35084 (fragment) [CAL8393251.1]
GT47+GT64 (4): ARCGLAARC_LOCUS30607 [CAL8380536.1]; ARCGLAARC_LOCUS23709 [CAL8356464.1]; ARCGLAARC_LOCUS35117 [CAL8393351.1]; ARCGLAARC_LOCUS35091 (fragment) [CAL8393272.1]
GT49 (2): ARCGLAARC_LOCUS31777 [CAL8383838.1]; ARCGLAARC_LOCUS16179 (fragment) [CAL8317150.1]
GT50 (2): ARCGLAARC_LOCUS36305 (fragment) [CAL8398434.1]; ARCGLAARC_LOCUS36306 (fragment) [CAL8398436.1]
GT54+CBM94 (7): ARCGLAARC_LOCUS29609 [CAL8375995.1]; ARCGLAARC_LOCUS29597 [CAL8375983.1]; ARCGLAARC_LOCUS12683 [CAL8300602.1]; ARCGLAARC_LOCUS29101 [CAL8375537.1]; ARCGLAARC_LOCUS12772 [CAL8300822.1]; ARCGLAARC_LOCUS3441 [CAL8255290.1]; ARCGLAARC_LOCUS27554 (fragment) [CAL8371393.1]
GT57 (2): ARCGLAARC_LOCUS8776 [CAL8280766.1]; ARCGLAARC_LOCUS6608 [CAL8270526.1]
GT58 (1): ARCGLAARC_LOCUS17316 [CAL8323955.1]
GT59 (1): ARCGLAARC_LOCUS20261 [CAL8339180.1]
GT61 (2): ARCGLAARC_LOCUS23799 [CAL8356903.1]; ARCGLAARC_LOCUS38089 [CAL8402808.1]
GT64 (1): ARCGLAARC_LOCUS17244 [CAL8323539.1]
GT65 (1): ARCGLAARC_LOCUS3423 [CAL8255182.1]
GT66 (3): ARCGLAARC_LOCUS8242 [CAL8277979.1]; ARCGLAARC_LOCUS23697 [CAL8356402.1]; ARCGLAARC_LOCUS25845 (fragment) [CAL8365042.1]
GT68 (1): ARCGLAARC_LOCUS27356 (fragment) [CAL8371000.1]
GT76 (1): ARCGLAARC_LOCUS23440 [CAL8354963.1]
GT90 (1): ARCGLAARC_LOCUS40643 [CAL8406791.1]
GT92 (4): ARCGLAARC_LOCUS12110 [CAL8297069.1]; ARCGLAARC_LOCUS39154 [CAL8405414.1]; ARCGLAARC_LOCUS20016 [CAL8337871.1]; ARCGLAARC_LOCUS22872 [CAL8350220.1]
GT98 (3): ARCGLAARC_LOCUS30381 (fragment) [CAL8379816.1]; ARCGLAARC_LOCUS26034 [CAL8365460.1]; ARCGLAARC_LOCUS24125 [CAL8358528.1]
GT105 (6): ARCGLAARC_LOCUS29616 [CAL8376002.1]; ARCGLAARC_LOCUS19949 [CAL8337548.1]; ARCGLAARC_LOCUS28725 (fragment) [CAL8374789.1]; ARCGLAARC_LOCUS27113 [CAL8370520.1]; ARCGLAARC_LOCUS28727 (fragment) [CAL8374793.1]; ARCGLAARC_LOCUS39227 (fragment) [CAL8405487.1]
GT109 (1): ARCGLAARC_LOCUS33553 [CAL8390009.1]
GT110 (1): ARCGLAARC_LOCUS28782 (fragment) [CAL8374902.1]
GT117 (1): ARCGLAARC_LOCUS11708 (fragment) [CAL8295577.1]
GTnc (6): ARCGLAARC_LOCUS37906 [CAL8402627.1]; ARCGLAARC_LOCUS28664 [CAL8374644.1]; ARCGLAARC_LOCUS23916 [CAL8357505.1]; ARCGLAARC_LOCUS2720 (fragment) [CAL8251822.1]; ARCGLAARC_LOCUS36878 [CAL8399710.1]; ARCGLAARC_LOCUS32378 [CAL8384712.1]
PLnc (2): ARCGLAARC_LOCUS35672 [CAL8395089.1]; ARCGLAARC_LOCUS36543 [CAL8398908.1]
CE9 (1): ARCGLAARC_LOCUS14598 [CAL8310410.1]
CE20 (1): ARCGLAARC_LOCUS21941 [CAL8346082.1]
CEnc (1): ARCGLAARC_LOCUS33033 [CAL8388532.1]
AA3 (1): ARCGLAARC_LOCUS2752 [CAL8251990.1]
CBM13 (1): ARCGLAARC_LOCUS12202 (fragment) [CAL8297352.1]
CBM20 (1): ARCGLAARC_LOCUS35068 [CAL8393202.1]
CBM21 (14): ARCGLAARC_LOCUS20045 [CAL8338009.1]; ARCGLAARC_LOCUS31146 [CAL8382206.1]; ARCGLAARC_LOCUS5410 [CAL8263830.1]; ARCGLAARC_LOCUS36717 [CAL8399252.1]; ARCGLAARC_LOCUS5408 (fragment) [CAL8263824.1]; ARCGLAARC_LOCUS33844 (fragment) [CAL8390849.1]; ARCGLAARC_LOCUS2059 [CAL8250427.1]; ARCGLAARC_LOCUS33847 [CAL8390855.1]; ARCGLAARC_LOCUS3239 [CAL8254293.1]; ARCGLAARC_LOCUS19354 [CAL8332195.1]; ARCGLAARC_LOCUS39467 [CAL8405644.1]; ARCGLAARC_LOCUS20757 [CAL8341437.1]; ARCGLAARC_LOCUS29530 [CAL8375917.1]; ARCGLAARC_LOCUS37154 [CAL8400540.1]
CBM47 (15): ARCGLAARC_LOCUS12633 [CAL8299243.1]; ARCGLAARC_LOCUS12433 [CAL8298269.1]; ARCGLAARC_LOCUS41064 [CAL8407077.1]; ARCGLAARC_LOCUS7539 [CAL8275699.1]; ARCGLAARC_LOCUS41069 [CAL8407082.1]; ARCGLAARC_LOCUS40531 [CAL8406680.1]; ARCGLAARC_LOCUS40592 [CAL8406740.1]; ARCGLAARC_LOCUS23649 [CAL8356166.1]; ARCGLAARC_LOCUS41063 [CAL8407076.1]; ARCGLAARC_LOCUS41058 [CAL8407071.1]; ARCGLAARC_LOCUS41060 [CAL8407073.1]; ARCGLAARC_LOCUS28200 [CAL8373263.1]; ARCGLAARC_LOCUS12042 [CAL8296825.1]; ARCGLAARC_LOCUS12432 [CAL8298265.1]; ARCGLAARC_LOCUS11042 (fragment) [CAL8292678.1]
CBM48 (3): ARCGLAARC_LOCUS20761 [CAL8341452.1]; ARCGLAARC_LOCUS17338 [CAL8324065.1]; ARCGLAARC_LOCUS19470 [CAL8332797.1]
CBM50 (2): ARCGLAARC_LOCUS24147 [CAL8358616.1]; ARCGLAARC_LOCUS31011 [CAL8381773.1]
CBM57 (1): ARCGLAARC_LOCUS19461 [CAL8332754.1]
CBMnc (1): ARCGLAARC_LOCUS35511 [CAL8394603.1]